Organism: [Anoxybacillus] calidus. Proteins placed by automatic annotation (unreviewed entries).

Sub-pathway: S-methyl-5-thio-alpha-D-ribose 1-phosphate from S-methyl-5'-thioadenosine (hydrolase route)
Step 1 of 2: adenosylhomocysteine nucleosidase (EC 3.2.2.9); methylthioadenosine nucleosidase (EC 3.2.2.16). Genes: mtnN (HNQ85_000056, A0A7W0BTH9)
  S-methyl-5'-thioadenosine + H2O = 5-(methylsulfanyl)-D-ribose + adenine [RHEA:13617]
  S-adenosyl-L-homocysteine + H2O = S-(5-deoxy-D-ribos-5-yl)-L-homocysteine + adenine [RHEA:17805]
  5'-deoxyadenosine + H2O = 5-deoxy-D-ribose + adenine [RHEA:29859]
Step 2 of 2: S-methyl-5-thioribose kinase (EC 2.7.1.100). Genes: mtnK (HNQ85_003029, A0A7V9Z251)
  5-(methylsulfanyl)-D-ribose + ATP = 5-(methylsulfanyl)-alpha-D-ribose 1-phosphate + ADP + H(+) [RHEA:22312]

Sub-pathway: L-methionine from S-methyl-5-thio-alpha-D-ribose 1-phosphate
Step 1 of 6: S-methyl-5-thioribose-1-phosphate isomerase (EC 5.3.1.23). Genes: mtnA (HNQ85_003028, A0A7V9Z276)
  5-(methylsulfanyl)-alpha-D-ribose 1-phosphate = 5-(methylsulfanyl)-D-ribulose 1-phosphate [RHEA:19989]
Step 2 of 6: methylthioribulose 1-phosphate dehydratase (EC 4.2.1.109). Genes: mtnB (HNQ85_003034, A0A7V9Z274)
  5-(methylsulfanyl)-D-ribulose 1-phosphate = 5-methylsulfanyl-2,3-dioxopentyl phosphate + H2O [RHEA:15549]
Step 3 of 6: 2,3-diketo-5-methylthiopentyl-1-phosphate enolase (EC 5.3.2.5). Genes: mtnW (HNQ85_003032, A0A7V9Z2G4)
  5-methylsulfanyl-2,3-dioxopentyl phosphate = 2-hydroxy-5-methylsulfanyl-3-oxopent-1-enyl phosphate [RHEA:18769]
Step 4 of 6: 2-hydroxy-3-keto-5-methylthiopentenyl-1-phosphate phosphatase (EC 3.1.3.87). Genes: mtnX (HNQ85_003033, A0A7W0BVS8)
  2-hydroxy-5-methylsulfanyl-3-oxopent-1-enyl phosphate + H2O = 1,2-dihydroxy-5-(methylsulfanyl)pent-1-en-3-one + phosphate [RHEA:14481]
Step 5 of 6: acireductone dioxygenase (Ni(2+)-requiring) (EC 1.13.11.53); acireductone dioxygenase (Fe(2+)-requiring) (EC 1.13.11.54). Genes: mtnD (HNQ85_003035, A0A7W0BW87)
  1,2-dihydroxy-5-(methylsulfanyl)pent-1-en-3-one + O2 = 3-(methylsulfanyl)propanoate + CO + formate + 2 H(+) [RHEA:14161]
  1,2-dihydroxy-5-(methylsulfanyl)pent-1-en-3-one + O2 = 4-methylsulfanyl-2-oxobutanoate + formate + 2 H(+) [RHEA:24504]

Pathway: L-methionine biosynthesis via salvage pathway (amino-acid biosynthesis) in [Anoxybacillus] calidus.
